# Amino sugar and nucleotide sugar metabolism - Flavobacterium oreochromis
KEGG pathway foe00520
Organism: Flavobacterium oreochromis (Prokaryotes > Bacteria > Bacteroidota > Flavobacterium)
Derived from the reference map by orthology, which does not show that the pathway is active here.
Class: Metabolism > Glycan biosynthesis and metabolism

GDP-Man biosynthesis, Fru-6P => GDP-Man (module M01000, complete in this genome)
Step 1: D-Fructose 6-phosphate <=> D-Mannose 6-phosphate. D-Mannose 6-phosphate <=> D-Fructose 6-phosphate (R00772, EC 5.3.1.8). Catalysed by mannose-6-phosphate isomerase: JJC03_00590.
Step 2: D-Mannose 6-phosphate <=> D-Mannose 1-phosphate (R01818, EC 5.4.2.8). Catalysed by phosphomannomutase: glmM (JJC03_11425).
Step 3: D-Mannose 1-phosphate <=> GDP-mannose. GTP + D-Mannose 1-phosphate <=> Diphosphate + GDP-mannose (R00885, EC 2.7.7.13). Catalysed by mannose-1-phosphate guanylyltransferase: JJC03_00595, JJC03_08145.

Further reactions
- UDP-N-acetyl-alpha-D-glucosamine => UDP-N-acetyl-3-(1-carboxyvinyl)-D-glucosamine. Phosphoenolpyruvate + UDP-N-acetyl-alpha-D-glucosamine <=> UDP-N-acetyl-3-(1-carboxyvinyl)-D-glucosamine + Orthophosphate (R00660, EC 2.5.1.7). Catalysed by UDP-N-acetylglucosamine 1-carboxyvinyltransferase: murA (JJC03_09030).
- UDP-N-acetyl-3-(1-carboxyvinyl)-D-glucosamine => UDP-N-acetylmuramate. UDP-N-acetylmuramate + NAD+ <=> UDP-N-acetyl-3-(1-carboxyvinyl)-D-glucosamine + NADH + H+ (R03191, EC 1.3.1.98). Catalysed by UDP-N-acetylmuramate dehydrogenase: murB (JJC03_10400).
- UDP-N-acetyl-3-(1-carboxyvinyl)-D-glucosamine => UDP-N-acetylmuramate. UDP-N-acetylmuramate + NADP+ <=> UDP-N-acetyl-3-(1-carboxyvinyl)-D-glucosamine + NADPH + H+ (R03192, EC 1.3.1.98). Catalysed by UDP-N-acetylmuramate dehydrogenase: murB.
- alpha-D-Glucose 6-phosphate <=> D-Glucose 1-phosphate. D-Glucose 1-phosphate <=> alpha-D-Glucose 6-phosphate (R00959, EC 5.4.2.2). Catalysed by phosphoglucomutase: JJC03_09450.
- UDP-N-acetyl-alpha-D-glucosamine <=> UDP-N-acetyl-D-galactosamine (R00418, EC 5.1.3.7). Catalysed by UDP-N-acetylglucosamine/UDP-N-acetyl-alpha-D-glucosaminouronate 4-epimerase: JJC03_00620.
- N-Acetylmuramic acid 6-phosphate <=> N-Acetyl-D-glucosamine 6-phosphate. (R)-Lactate + N-Acetyl-D-glucosamine 6-phosphate <=> N-Acetylmuramic acid 6-phosphate + H2O (R08555, EC 4.2.1.126). Catalysed by N-acetylmuramic acid 6-phosphate etherase: murQ (JJC03_12510).
- alpha-D-Glucose 6-phosphate <=> beta-D-Fructose 6-phosphate (R02740, EC 5.3.1.9). Catalysed by glucose-6-phosphate isomerase: pgi (JJC03_03285).
- alpha-D-Glucose 6-phosphate <=> D-Fructose 6-phosphate (R13199, EC 5.3.1.9). Catalysed by glucose-6-phosphate isomerase: pgi.

Other genes on the map
- neuB (JJC03_00440): N-acetylneuraminate synthase [K01654; EC 2.5.1.56]
- JJC03_07665: DegT/DnrJ/EryC1/StrS family aminotransferase [K13017; EC 2.6.1.98]

Modules complete in this genome
- GDP-Man biosynthesis, Fru-6P => GDP-Man (M01000)
